Organism: Thauera linaloolentis 47Lol = DSM 12138. Proteins placed by automatic annotation (unreviewed entries).

Member: chorismate lyase (EC 4.1.3.40). Genes: ubiC (C666_18170, N6YVH0)
  chorismate = 4-hydroxybenzoate + pyruvate [RHEA:16505]
Member: 4-hydroxybenzoate polyprenyltransferase (EC 2.5.1.39). Genes: ubiA (C666_18165, N6YP51)
  all-trans-octaprenyl diphosphate + 4-hydroxybenzoate = 4-hydroxy-3-(all-trans-octaprenyl)benzoate + diphosphate [RHEA:27782]
Member: 2-methoxy-6-polyprenyl-1,4-benzoquinol methylase (EC 2.1.1.201); demethylmenaquinone methyltransferase (EC 2.1.1.163). Genes: ubiE (C666_13805, N6Y3M8), ubiE (C666_05055, N6Z5F3)
  a 2-methoxy-6-(all-trans-polyprenyl)benzene-1,4-diol + S-adenosyl-L-methionine = a 5-methoxy-2-methyl-3-(all-trans-polyprenyl)benzene-1,4-diol + S-adenosyl-L-homocysteine + H(+) [RHEA:28286]
  a 2-demethylmenaquinol + S-adenosyl-L-methionine = a menaquinol + S-adenosyl-L-homocysteine + H(+) [RHEA:42640]
Member: 4-hydroxy-3-polyprenylbenzoate decarboxylase (EC 4.1.1.98). Genes: ubiD (C666_18155, N6XQK0)
  a 4-hydroxy-3-(all-trans-polyprenyl)benzoate + H(+) = a 2-(all-trans-polyprenyl)phenol + CO2 [RHEA:41680]
Member: 3-demethylubiquinol 3-O-methyltransferase (EC 2.1.1.64); 2-polyprenyl-6-hydroxyphenol methylase (EC 2.1.1.222). Genes: ubiG (C666_03230, N6Z6Q0)
  a 3-demethylubiquinol + S-adenosyl-L-methionine = a ubiquinol + S-adenosyl-L-homocysteine + H(+) [RHEA:44380]
  a 3-(all-trans-polyprenyl)benzene-1,2-diol + S-adenosyl-L-methionine = a 2-methoxy-6-(all-trans-polyprenyl)phenol + S-adenosyl-L-homocysteine + H(+) [RHEA:31411]
Member: 3-demethoxyubiquinol 3-hydroxylase (EC 1.14.99.60). Genes: coq7 (C666_10410, N6Y858)
  a 5-methoxy-2-methyl-3-(all-trans-polyprenyl)benzene-1,4-diol + AH2 + O2 = a 3-demethylubiquinol + A + H2O [RHEA:50908]
Other members. Genes: ubiT (C666_18405, N6XX13), C666_01790 (N6Y7Y6), ubiU (C666_18395, N6YNR2), ubiV (C666_18400, N6YV35), ubiJ (C666_13795, N6YVL2), C666_12935 (N6YVZ1), ubiK (C666_09595, N6Z0X6), ubiB (C666_09365, N6Z7X0)

Pathway: ubiquinone biosynthesis (cofactor biosynthesis) in Thauera linaloolentis 47Lol = DSM 12138.
